Glycerol degradation via glycerol kinase pathway in Brevirhabdus pacifica

Class: Polyol metabolism. Proteins placed by automatic annotation (unreviewed entries).

Sub-pathway: sn-glycerol 3-phosphate from glycerol
Step 1 of 1: glycerol kinase (EC 2.7.1.30). Genes: glpK (BV394_04695, A0A1U7DGT6)
  glycerol + ATP = sn-glycerol 3-phosphate + ADP + H(+) [RHEA:21644]
